Cell cycle organisation > cytokinesis > cell-plate formation > SNARE cell-plate vesicle fusion complex > R-SNARE component VAMP721/VAMP722
Lotus japonicus, MapMan bin assignment (PLAZA 5.0)

Identifier: 13.4.2.3.4
Parent bin: Cell cycle organisation > cytokinesis > cell-plate formation > SNARE cell-plate vesicle fusion complex

Genes assigned to this bin (8):
- Lj1g0009688
- Lj1g0012854
- Lj3g0016165
- Lj4g0013089
- Lj4g0013250
- Lj6g0000680
- Lj6g0024468
- Lj6g0027287
